One subsystem of Merdicola_faecigallinarum_corn_gapFilled_adapted (ParkinsonLab/Chicken_microbiome), a genome-scale metabolic model of Candidatus Merdicola faecigallinarum: 33 reactions.

1. Butanoate:CoA ligase (AMP-forming), EC 6.2.1.3
   ATP + CoA + Butyrate => PPi + H+ + AMP + Butyryl-CoA  (cytosol)
   KEGG R01176; MetaNetX MNXR106852

2. Palmitate:CoA ligase (AMP-forming), EC 6.2.1.3
   ATP + CoA + Palmitate => PPi + H+ + AMP + Palmitoyl-CoA  (cytosol)
   KEGG R01280; MetaNetX MNXR99153

3. FACOAL140(ISO), EC 6.2.1.3
   ATP + CoA + fa1 => PPi + AMP + fa1coa  (cytosol)

4. FACOAL150(anteiso), EC 6.2.1.3
   ATP + CoA + fa4 => PPi + AMP + fa4coa  (cytosol)

5. FACOAL150(ISO), EC 6.2.1.3
   ATP + CoA + fa3 => PPi + AMP + fa3coa  (cytosol)

6. FACOAL160(ISO), EC 6.2.1.3
   ATP + CoA + fa6 => PPi + AMP + fa6coa  (cytosol)

7. FACOAL170(anteiso), EC 6.2.1.3
   ATP + CoA + fa12 => PPi + AMP + fa12coa  (cytosol)

8. FACOAL170(ISO), EC 6.2.1.3
   ATP + CoA + fa11 => PPi + AMP + fa11coa  (cytosol)

9. acyl-coenzyme A ligase, EC 6.2.1.3
   ATP + CoA + Myristic acid => PPi + H+ + AMP + Myristoyl-CoA  (cytosol)

10. fatty-acid-CoA ligase (decanoate transport via vectoral Co-A coupling), EC 6.2.1.3
   ATP [cytosol] + CoA [cytosol] + H+ [extracellular space] + Decanoate [extracellular space] => PPi [cytosol] + 2 H+ [cytosol] + AMP [cytosol] + Decanoyl-CoA [cytosol]

11. fatty-acid-CoA ligase (dodecanoate transport via vectoral Co-A coupling), EC 6.2.1.3
   ATP [cytosol] + CoA [cytosol] + H+ [extracellular space] + ddca [extracellular space] => PPi [cytosol] + 2 H+ [cytosol] + AMP [cytosol] + Lauroyl-CoA [cytosol]

12. fatty-acid-CoA ligase (tetradecanoate transport via vectoral Co-A coupling), EC 6.2.1.3
   ATP [cytosol] + CoA [cytosol] + H+ [extracellular space] + Myristic acid [extracellular space] => PPi [cytosol] + 2 H+ [cytosol] + AMP [cytosol] + Myristoyl-CoA [cytosol]

13. fatty-acid-CoA ligase (tetradecenoate transport via vectoral Co-A coupling), EC 6.2.1.3
   ATP [cytosol] + CoA [cytosol] + H+ [extracellular space] + tetradecenoate [extracellular space] => PPi [cytosol] + H+ [cytosol] + AMP [cytosol] + Tetradecenoyl-CoA [cytosol]

14. fatty-acid-CoA ligase (hexadecanoate transport via vectoral Co-A coupling), EC 6.2.1.3
   ATP [cytosol] + CoA [cytosol] + H+ [extracellular space] + Palmitate [extracellular space] => PPi [cytosol] + 2 H+ [cytosol] + AMP [cytosol] + Palmitoyl-CoA [cytosol]

15. fatty-acid-CoA ligase (hexadecenoate transport via vectoral Co-A coupling), EC 6.2.1.3
   ATP [cytosol] + CoA [cytosol] + H+ [extracellular space] + hexadecenoate [extracellular space] => PPi [cytosol] + H+ [cytosol] + AMP [cytosol] + Hexadecenoyl-CoA [cytosol]

16. fatty-acid-CoA ligase (octadecanoate transport via vectoral Co-A coupling), EC 6.2.1.3
   ATP [cytosol] + CoA [cytosol] + H+ [extracellular space] + ocdca [extracellular space] => PPi [cytosol] + 2 H+ [cytosol] + AMP [cytosol] + strcoa [cytosol]

17. fatty-acid-CoA ligase (octadecenoate transport via vectoral Co-A coupling), EC 6.2.1.3
   ATP [cytosol] + CoA [cytosol] + H+ [extracellular space] + octadecenoate [extracellular space] => PPi [cytosol] + H+ [cytosol] + AMP [cytosol] + Octadecenoyl-CoA [cytosol]

18. fatty-acid-CoA ligase (hexanoate transport via vectoral Co-A coupling), EC 6.2.1.3
   ATP [cytosol] + CoA [cytosol] + H+ [extracellular space] + Hexanoate [extracellular space] => PPi [cytosol] + 2 H+ [cytosol] + AMP [cytosol] + Hexanoyl-CoA [cytosol]

19. fatty-acid-CoA ligase (octanoate transport via vectoral Co-A coupling), EC 6.2.1.3
   ATP [cytosol] + CoA [cytosol] + H+ [extracellular space] + octanoate [extracellular space] => PPi [cytosol] + 2 H+ [cytosol] + AMP [cytosol] + Octanoyl-CoA [cytosol]

20. octanoyl-CoA ligase, EC 6.2.1.3
   ATP + CoA + octanoate => PPi + H+ + AMP + Octanoyl-CoA  (cytosol)
   MetaNetX MNXR99205

21. fatty-acid--CoA ligase (octadecynoate), EC 6.2.1.3
   ATP + CoA + octadecynoate => PPi + AMP + Octadecynoyl-CoA  (cytosol)

22. acyl-coenzyme A ligase, EC 6.2.1.3
   ATP + CoA + ocdca => PPi + H+ + AMP + strcoa  (cytosol)
   MetaNetX MNXR99164

23. acyl-coenzyme A ligase, EC 6.2.1.3
   ATP + CoA + ddca => PPi + H+ + AMP + Lauroyl-CoA  (cytosol)
   MetaNetX MNXR120051

24. fatty-acid--CoA ligase (decanoate), peroxisomal, EC 6.2.1.3
   ATP + CoA + Decanoate => PPi + H+ + AMP + Decanoyl-CoA  (cytosol)
   MetaNetX MNXR118203

25. fatty-acid--CoA ligase (Iso-C16:1), EC 6.2.1.3
   ATP + CoA + Fatty acid (Iso-C16:1) <=> PPi + H+ + AMP + Iso-C16:1 CoA  (cytosol)

26. fatty-acid--CoA ligase (anteiso-C17:1), EC 6.2.1.3
   ATP + CoA + Fatty acid (Anteiso-C17:1) <=> PPi + H+ + AMP + Anteiso-C17:1 CoA  (cytosol)

27. fatty-acid--CoA ligase (Iso-C17:1), EC 6.2.1.3
   ATP + CoA + Fatty acid (Iso-C17:1) <=> PPi + H+ + AMP + Iso-C17:1 CoA  (cytosol)

28. fatty-acid--CoA ligase (Iso-C14:0), EC 6.2.1.3
   ATP + CoA + fa1 => PPi + AMP + Iso-C14:0 CoA  (cytosol)

29. fatty-acid--CoA ligase (anteiso-C15:0), EC 6.2.1.3
   ATP + CoA + fa4 => PPi + AMP + Anteiso-C15:0 CoA  (cytosol)

30. fatty-acid--CoA ligase (Iso-C15:0), EC 6.2.1.3
   ATP + CoA + fa3 => PPi + AMP + Iso-C15:0 CoA  (cytosol)

31. fatty-acid--CoA ligase (Iso-C16:0), EC 6.2.1.3
   ATP + CoA + fa6 => PPi + AMP + Iso-C16:0 CoA  (cytosol)

32. fatty-acid--CoA ligase (Iso-C17:0), EC 6.2.1.3
   ATP + CoA + fa11 => PPi + AMP + Iso-C17:0 CoA  (cytosol)

33. acyl coa transferase (c18:1(c9)), EC 6.2.1.3
   ATP + CoA + Oleate => PPi + H+ + AMP + cis-octadec-9-enoyl-coa  (cytosol)
   MetaNetX MNXR122919

Subsystem: oleate beta-oxidation